# Citrate cycle (TCA cycle) - Trichomonas vaginalis
KEGG pathway tva00020
Organism: Trichomonas vaginalis (Eukaryotes > Protists > Metamonada > Trichomonads)
Projected from a reference pathway through KEGG orthologs, so not all of it need apply to this organism.
Class: Metabolism > Carbohydrate metabolism

Reactions
  Enzyme N6-(dihydrolipoyl)lysine <=> Enzyme N6-(lipoyl)lysine. Enzyme N6-(dihydrolipoyl)lysine + NAD+ <=> Enzyme N6-(lipoyl)lysine + NADH + H+ (R07618, EC 1.8.1.4). Catalysed by dihydrolipoyl dehydrogenase: TVAG_2v0154220, TVAG_2v0508700.
  Succinyl-CoA <=> Succinate. GTP + Succinate + CoA <=> GDP + Orthophosphate + Succinyl-CoA (R00432, EC 6.2.1.4). Catalysed by succinyl-CoA synthetase alpha subunit: TVAG_2v0662310, TVAG_2v0662920, TVAG_2v0657380; succinyl-CoA synthetase beta subunit: TVAG_2v0652610, TVAG_2v0745840, TVAG_2v0771050.
  Succinyl-CoA <=> Succinate. ITP + Succinate + CoA <=> IDP + Orthophosphate + Succinyl-CoA (R00727, EC 6.2.1.4). Catalysed by succinyl-CoA synthetase alpha subunit: TVAG_2v0662310, TVAG_2v0662920, TVAG_2v0657380; succinyl-CoA synthetase beta subunit: TVAG_2v0652610, TVAG_2v0745840, TVAG_2v0771050.
  (S)-Malate <=> Oxaloacetate. (S)-Malate + NAD+ <=> Oxaloacetate + NADH + H+ (R00342, EC 1.1.1.37). Catalysed by malate dehydrogenase: TVAG_2v0516070, TVAG_2v0089970, TVAG_2v0432090, TVAG_2v0643490, TVAG_2v0923730, TVAG_2v0276020, TVAG_2v0663330, TVAG_2v0477740, TVAG_2v0776680, TVAG_2v0879290, TVAG_2v0654330, TVAG_2v0654320, TVAG_2v0212280, TVAG_2v0341660.
